Mannan Metabolism in Marinagarivorans algicola Z1
Subsystem of EMBL GEMs Marinagarivorans algicola Z1, a genome-scale metabolic model of Marinagarivorans algicola Z1. It holds 3 reactions and 1 gene.
The model file names no subsystems; reactions are grouped by the subsystem or pathway that their identifiers have in BiGG, VMH, KEGG or MetaCyc, so a group may be only a fragment of its pathway.

- 149 H2O + Galactomannan (n=600 repeat units mannose, alpha-1,4 man) -> 150 Galactomannan(n=4 repeat units mannose, alpha-1,4 man) in the extracellular space. Hydrolysis of galactomannan (extracellular), encoded by WP_082354207.1.
- 99 H2O + Galactomannan (n=600 repeat units mannose, alpha-1,4 man) -> 100 Galactomannan(n=6 repeat units mannose, alpha-1,4 man) in the extracellular space. Hydrolysis of galactomannan (extracellular), encoded by WP_082354207.1.
- 124 H2O + Galactomannan (n=600 repeat units mannose, alpha-1,4 man) -> 75 Galactomannan(n=4 repeat units mannose, alpha-1,4 man) + 50 Galactomannan(n=6 repeat units mannose, alpha-1,4 man) in the extracellular space. Hydrolysis of galactomannan (extracellular), encoded by WP_082354207.1.